Organism: Mus musculus
Source: Rat Genome Database disease ontology annotations
Evidence codes: ISO sequence orthology

Genes annotated directly (1):
- Eefsec (eukaryotic elongation factor, selenocysteine-tRNA-specific): ISO from OMIM; ISO from ClinVar PMID:25741868

Disease: neurodevelopmental disorder with progressive spasticity and brain abnormalities
An autosomal recessive intellectual developmental disorder characterized by global developmental delay with moderate to severely impaired intellectual development, poor or absent speech, hypotonia, and delayed walking or inability to walk that has material basis in homozygous or compound heterozygous mutation in the EEFSEC gene on chromosome 3q21.
Identifier: DOID:0070816
Synonyms: NEDPSB
Parent terms: is a autosomal recessive intellectual developmental disorder; is a Nervous System Malformations; is a Muscle Spasticity
